Organism: Quercus lobata
Source: MapMan bin assignment (PLAZA 5.0)

Genes assigned to this bin (2):
- QL03p049700
- LOC115976366 (aspartokinase 3, chloroplastic-like)

MapMan bin: Amino acid metabolism > biosynthesis > aspartate family > aspartate-derived amino acids > aspartate kinase
Identifier: 4.1.2.2.1
Parent bin: Amino acid metabolism > biosynthesis > aspartate family > aspartate-derived amino acids
